L-lysine degradation via saccharopine pathway in Burkholderia diffusa

Class: Amino-acid degradation. Proteins placed by automatic annotation (unreviewed entries).

Sub-pathway: glutaryl-CoA from L-lysine
Step 6 of 6: dihydrolipoyllysine-residue succinyltransferase (EC 2.3.1.61). Genes: BDI24065_05452 (A0A6P2PW65)
  N(6)-[(R)-dihydrolipoyl]-L-lysyl-[protein] + succinyl-CoA = N(6)-[(R)-S(8)-succinyldihydrolipoyl]-L-lysyl-[protein] + CoA [RHEA:15213]
